A KEGG organism pathway
Organism: Helicobacter cetorum MIT 00-7128 (Prokaryotes > Bacteria > Campylobacterota > Helicobacter)
The steps and any description are KEGG's general ones. This genome's genes are matched to them by orthology.

## Reaction sequence 1 (genes listed for only part of it)
1) Nitrate => Nitrite. Nitrite + Acceptor + H2O <=> Nitrate + Reduced acceptor (R00798, EC 1.7.99.-). Catalysed by nitrate reductase (cytochrome): HCW_05885; nitrate reductase (cytochrome), electron transfer subunit: HCW_08645. Alternatively: 2 Ferrocytochrome + Nitrate <=> 2 Ferricytochrome + Nitrite + H2O (R03071, EC 1.9.6.1). Catalysed by nitrate reductase (cytochrome): HCW_05885.
2) Nitrite => Ammonia. Reaction R00787 or R05712. No gene is listed for this step.

## Further reactions
Hydroxylamine => Nitrite. Hydroxylamine + H2O + 4 Ferricytochrome c <=> Nitrite + 4 Ferrocytochrome c + 5 H+ (R10164, EC 1.7.2.6). Catalysed by hydroxylamine dehydrogenase: HCW_02425.
Ammonia => L-Glutamine. ATP + L-Glutamate + Ammonia <=> ADP + Orthophosphate + L-Glutamine (R00253, EC 6.3.1.2). Catalysed by glutamine synthetase: HCW_06785.
L-Glutamate <=> Ammonia. L-Glutamate + NADP+ + H2O <=> 2-Oxoglutarate + Ammonia + NADPH + H+ (R00248, EC 1.4.1.4). Catalysed by glutamate dehydrogenase (NADP+): HCW_07040.
CO2 => HCO3-. HCO3- + H+ <=> CO2 + H2O (R10092, EC 4.2.1.1). Catalysed by carbonic anhydrase: HCW_00020; carbonic anhydrase: HCW_07570.
2-Nitropropane => Nitrite. Ethylnitronate + Oxygen + Reduced FMN <=> Acetaldehyde + Nitrite + FMN + H2O (R00025, EC 1.13.12.16). Catalysed by nitronate monooxygenase: HCW_06930.

The pathway described above: Nitrogen metabolism - Helicobacter cetorum MIT 00-7128
KEGG pathway hce00910
Class: Metabolism > Energy metabolism
